Organism: Homo sapiens

Components:
CLEC10A (C-type lectin domain family 10 member A, UniProt Q8IUN9)
SVOPL (Putative transporter SVOPL, UniProt Q8N434)
FAM241A (Uncharacterized protein FAM241A, UniProt Q8N8J7)
SGCD (Delta-sarcoglycan, UniProt Q92629)
MAN1C1 (Mannosyl-oligosaccharide 1,2-alpha-mannosidase IC, UniProt Q9NR34)

hu.MAP: huMAP3_13957.1
Evidence: machine learning method evidence used in automatic assertion (ECO:0008004)

Complex: Predicted complex CLEC10A-FAM241A-MAN1C1-SGCD and others
Complex Portal accession: CPX-19891